glycolysis I (from glucose 6-phosphate)

Organism: Oryza barthii
Source: ObarthiiCyc enzyme list, placed on PMN pathways by enzyme name (computationally predicted pathway/genome database)

Identifier: GLYCOLYSIS
Synonyms: Embden-Meyerhof pathway; Embden-Meyerhof-Parnas pathway; EMP pathway; glycolysis (plastidic)
Pathway class: Glycolysis
Linked pathways: pyruvate -> pyruvate decarboxylation to acetyl CoA -> Amino Acid Biosynthesis; 3-phospho-D-glycerate -> L-serine biosynthesis I; β-D-fructofuranose 6-phosphate -> D-allose degradation -> D-mannose degradation -> D-sorbitol degradation II
Evidence in the reference record: experimental

Summary (from the reference record of this pathway):
General Information: The glycolysis pathway represented here is also known as the 'Embden-Meyerhof-Parnas pathway'. First identified in yeast cells and mammalian tissue, it is now also seen as the 'central' metabolic pathway in plants, and can be found, if at least in part, in all organisms. Glycolysis has evolved as a catabolic anaerobic pathway that fulfills two essential functions: i) it oxidizes hexoses to generate ATP, reductants and pyruvate, and ii) it is an amphibolic pathway (pathway that involves both catabolism and anabolism) because it can reversibly produce hexoses from various low-molecular weight molecules. The ultimate purpose of the pathway is to convert carbon in its reduced form in storage carbohydrates (e.g. glycogen, starch and simpler carbohydrates such as sucrose, D-glucose and D-galactose). In plants, glycolysis is the predominant pathway fueling respiration (see TCA cycle II (plants and fungi)) because, unlike animal mitochondria, plant mitochondria rarely respire fatty acids. In plants, this pathway occurs in two different subcellular locations: the cytosol and plastids, which are the sites of sucrose degradation III (sucrose invertase) and starch degradation I, respectively. Whereas the plastidic glycolysis pathway (this pathway) is identical to the conventional microbial glycolysis, the cytosolic pathway (see glycolysis IV (plant cytosol)) is slightly modified. These pathways can interact with one another though the action of highly selective transporters present in the inner plastid envelope. In chloroplasts in the dark, as well as in plastids of non-photosynthetic tissues, the primary function of glycolysis I (from glucose 6-phosphate) is the degradation of starch to generate carbon skeletons, reductants and ATP for anabolic pathways such as that of fatty acid biosynthesis initiation I via pyruvate decarboxylation to acetyl CoA. In the cytosol, the same products are generated from the degradation of sucrose via glycolysis IV (plant cytosol). In developing oil seeds, phosphoenoylpyruvate derived from glycolysis IV (plant cytosol) is transported from the cytosol to plastids, where it is further converted to pyruvate then acetyl-CoA to fuel fatty acid and oil biosynthesis[PMID 17892448, 17557808]. The pathway starts with β-D-glucose 6-phosphate, which is made available from a variety of sources (in the plant plastids, it results from starch degradation I). The first committed step of glycolysis is the reversible conversion of β-D-glucose 6-phosphate into β-D-fructofuranose 6-phosphate by an hexose phosphate isomerase, which changes the pyranose configuration of glucose into the furanose configuration of fructose. The second step is catalyzed by a phosphofructokinase in the presence of ATP; this step is irreversible (in the cytosol of plants, see sucrose degradation III (sucrose invertase), an alternative enzyme uses diphosphate instead of ATP). The third step is catalyzed by an aldolase which cleaves fructose 1,6-bisphosphate into interconvertable (they are keto-enol tautomers) two three-carbon fragments: D-glyceraldehyde 3-phosphate and dihydroxyacetone phosphate. The interconversion of these tautomers is facilitated by a triose phosphate isomerase. The following reaction, which adds one phosphate residue to D-glyceraldehyde 3-phosphate to form 1,3-bisphospho-D-glycerate, is freely reversible and requires NAD+ and phosphate. The next step releases one molecule of ATP during the conversion of 1,3-bisphospho-D-glycerate into 3-phospho-D-glycerate by a Mg2+-dependent glyceraldehyde-3-phosphate kinase. The next step requires little energy change and leads to the reversible transfer of a phosphate group from the 3- to the 2-hydroxyl group of glycerate, leading to the formation of 2-phospho-D-glycerate. The removal of a molecule of water by an enolase in the presence of Mg2+ converts 2-phospho-D-glycerate into phosphoenolpyruvate (PEP). The final step of glycolysis involves the ketolization of PEP to pyruvate by a pyruvate kinase, leading to the release of a molecule of ATP. Note on the sucrose-starch relationship: Sucrose and starch biosyntheses are compartmentalized. Sucrose is synthesized in the cytosol, whereas starch is produced in the plastids. The two metabolic route intersect however at the level of 3-phospho-D-glycerate, which can be translocated across the chloroplast membrane via a 3PGA/Pi translocator.

Steps:
1. an [HPr protein]-Nπ-phospho-L-histidine [in] + D-glucopyranose [out] => D-glucopyranose 6-phosphate [in] + an [HPr]-L-histidine [in] (EC 2.7.1.199; TRANS-RXN-157; location: inner membrane (sensu Gram-negative Bacteria))
   no enzyme is linked to this step in the database
2. α-D-glucose 6-phosphate <=> β-D-fructofuranose 6-phosphate (EC 5.3.1.9; PGLUCISOM-RXN)
   enzyme: glucose-6-phosphate isomerase, encoded by OBART08G18170, OBART03G35980, OBART06G09780, OBART09G13270
3. ATP + β-D-fructofuranose 6-phosphate => H+ + ADP + β-D-fructofuranose 1,6-bisphosphate (EC 2.7.1.11; 6PFRUCTPHOS-RXN)
   enzyme: 6-phosphofructokinase, encoded by OBART06G03440, OBART06G07250, OBART08G15980, OBART05G06160, OBART09G10280, OBART09G14050, OBART01G05860, OBART01G18380, OBART10G09410, OBART04G15580, OBART05G23320
4. β-D-fructofuranose 1,6-bisphosphate <=> glycerone phosphate + D-glyceraldehyde 3-phosphate (EC 4.1.2.13; F16ALDOLASE-RXN)
   enzyme: fructose-bisphosphate aldolase, encoded by OBART08G01390, OBART06G20650, OBART12G04240, OBART09G00650, OBART01G01180, OBART10G03380, OBART05G15800, OBART01G41010, OBART11G04480
5. glycerone phosphate <=> D-glyceraldehyde 3-phosphate (EC 5.3.1.1; TRIOSEPISOMERIZATION-RXN)
   enzyme: triose-phosphate isomerase, encoded by OBART01G03110, OBART09G17680, OBART01G36780
6. D-glyceraldehyde 3-phosphate + phosphate + NAD+ <=> H+ + 3-phospho-D-glyceroyl phosphate + NADH (EC 1.2.1.12; GAPOXNPHOSPHN-RXN)
   enzyme: glyceraldehyde-3-phosphate dehydrogenase, encoded by OBART08G01630, OBART03G02340, OBART06G24030, OBART04G14870, OBART04G16690, OBART02G05420, OBART02G23040
   follows step 4
7. 3-phospho-D-glyceroyl phosphate + ADP <=> 3-phospho-D-glycerate + ATP (EC 2.7.2.3; PHOSGLYPHOS-RXN)
   enzyme: phosphoglycerate kinase, encoded by OBART06G24150, OBART06G24180, OBART01G34030, OBART10G11460, OBART05G21520, OBART02G05280
8. 3-phospho-D-glycerate <=> 2-phospho-D-glycerate (EC 5.4.2.11; RXN-15513)
   enzyme: phosphoglycerate mutase, encoded by OBART02G32710, OBART06G07850, OBART04G04770
9. 2-phospho-D-glycerate <=> phosphoenolpyruvate + H2O (EC 4.2.1.11; 2PGADEHYDRAT-RXN)
   enzyme: enolase, encoded by OBART06G02280, OBART03G10620, OBART03G11740, OBART08G16810, OBART09G08120, OBART10G03570
10. H+ + phosphoenolpyruvate + ADP => pyruvate + ATP (EC 2.7.1.40; PEPDEPHOS-RXN)
   enzyme: pyruvate kinase, encoded by OBART03G15760, OBART04G29690, OBART12G02800, OBART03G29080, OBART08G21910, OBART07G05180, OBART01G11110, OBART01G25370, OBART10G19210, OBART11G03140, OBART11G06750

Alternative and reverse reactions (not steps of the forward route):
- reverse (gluconeogenic) reaction: β-D-fructofuranose 1,6-bisphosphate + H2O => β-D-fructofuranose 6-phosphate + phosphate (EC 3.1.3.11; F16BDEPHOS-RXN; location: periplasm (sensu Gram-negative Bacteria), cytosol)
   enzyme: fructose-1,6-bisphosphatase, encoded by OBART03G11840, OBART06G23880, OBART05G17990, OBART01G38440
- reverse (gluconeogenic) reaction: H2O + pyruvate + ATP <=> 2 H+ + phosphate + phosphoenolpyruvate + AMP (EC 2.7.9.2; PEPSYNTH-RXN)
   no enzyme is linked to this step in the database
- alternative to step 8: 3-phospho-D-glycerate <=> 2-phospho-D-glycerate (EC 5.4.2.12; 3PGAREARR-RXN)
   enzyme: 2,3-bisphosphoglycerate-independent phosphoglycerate mutase, encoded by OBART02G34890, OBART03G16110, OBART12G14620, OBART01G35110, OBART01G35120, OBART05G20580

Genes (64): OBART03G11840, OBART06G23880, OBART05G17990, OBART01G38440, OBART08G18170, OBART03G35980, OBART06G09780, OBART09G13270, PFK, OBART06G07250, OBART09G10280, OBART09G14050, OBART10G09410, OBART08G01390, OBART06G20650, OBART12G04240, OBART09G00650, OBART01G01180, OBART10G03380, OBART05G15800, OBART01G41010, OBART11G04480, OBART01G03110, OBART09G17680, OBART01G36780, OBART08G01630, OBART03G02340, OBART06G24030, OBART04G14870, OBART04G16690, OBART02G05420, OBART02G23040, OBART06G24150, OBART06G24180, OBART01G34030, OBART10G11460, OBART05G21520, OBART02G05280, OBART02G32710, OBART06G07850, OBART04G04770, OBART02G34890, OBART03G16110, OBART12G14620, OBART01G35110, OBART01G35120, OBART05G20580, OBART06G02280, OBART03G10620, OBART03G11740, OBART08G16810, OBART09G08120, OBART10G03570, OBART03G15760, OBART04G29690, OBART12G02800, OBART03G29080, OBART08G21910, OBART07G05180, OBART01G11110, OBART01G25370, OBART10G19210, OBART11G03140, OBART11G06750
